Pathway: Terpenoid backbone biosynthesis - Chryseoglobus sp. 28M-23
KEGG pathway chre00900
Organism: Chryseoglobus sp. 28M-23 (Prokaryotes > Bacteria > Actinomycetota > Microcella)
Genes are placed on KEGG's reference pathway by orthology. The organism may not use every step.
Class: Metabolism > Metabolism of terpenoids and polyketides

Terpenoids, also known as isoprenoids, are a large class of natural products consisting of isoprene (C5) units. There are two biosynthetic pathways, the mevalonate pathway and the non-mevalonate pathway or the MEP/DOXP pathway, for the terpenoid building blocks: isopentenyl diphosphate (IPP) and dimethylallyl diphosphate (DMAPP). The action of prenyltransferases then generates higher-order building blocks: geranyl diphosphate (GPP), farsenyl diphosphate (FPP), and geranylgeranyl diphosphate (GGPP), which are the precursors of monoterpenoids (C10), sesquiterpenoids (C15), and diterpenoids (C20), respectively. Condensation of these building blocks gives rise to the precursors of sterols (C30) and carotenoids (C40). The MEP/DOXP pathway is absent in higher animals and fungi, but in green plants the MEP/DOXP and mevalonate pathways co-exist in separate cellular compartments. The MEP/DOXP pathway, operating in the plastids, is responsible for the formation of essential oil monoterpenes and linalyl acetate, some sesquiterpenes, diterpenes, and carotenoids and phytol. The mevalonate pathway, operating in the cytosol, gives rise to triterpenes, sterols, and most sesquiterpenes.

[C5 isoprenoid biosynthesis, non-mevalonate pathway (module M00096, complete in this genome)]
(1) D-Glyceraldehyde 3-phosphate + Pyruvate <=> 1-Deoxy-D-xylulose 5-phosphate. Pyruvate + D-Glyceraldehyde 3-phosphate <=> 1-Deoxy-D-xylulose 5-phosphate + CO2 (R05636, EC 2.2.1.7). Catalysed by 1-deoxy-D-xylulose-5-phosphate synthase: IE160_05805.
(2) 1-Deoxy-D-xylulose 5-phosphate => 2-C-Methyl-D-erythritol 4-phosphate. 2-C-Methyl-D-erythritol 4-phosphate + NADP+ <=> 1-Deoxy-D-xylulose 5-phosphate + NADPH + H+ (R05688, EC 1.1.1.267). Catalysed by 1-deoxy-D-xylulose-5-phosphate reductoisomerase: IE160_04700.
(3) 2-C-Methyl-D-erythritol 4-phosphate => 4-(Cytidine 5'-diphospho)-2-C-methyl-D-erythritol. 2-C-Methyl-D-erythritol 4-phosphate + CTP <=> 4-(Cytidine 5'-diphospho)-2-C-methyl-D-erythritol + Diphosphate (R05633, EC 2.7.7.60). Catalysed by 2-C-methyl-D-erythritol 4-phosphate cytidylyltransferase / 2-C-methyl-D-erythritol 2,4-cyclodiphosphate synthase: IE160_10470.
(4) 4-(Cytidine 5'-diphospho)-2-C-methyl-D-erythritol => 2-Phospho-4-(cytidine 5'-diphospho)-2-C-methyl-D-erythritol. 4-(Cytidine 5'-diphospho)-2-C-methyl-D-erythritol + ATP <=> 2-Phospho-4-(cytidine 5'-diphospho)-2-C-methyl-D-erythritol + ADP (R05634, EC 2.7.1.148). Catalysed by 4-diphosphocytidyl-2-C-methyl-D-erythritol kinase: IE160_02600.
(5) 2-Phospho-4-(cytidine 5'-diphospho)-2-C-methyl-D-erythritol => 2-C-Methyl-D-erythritol 2,4-cyclodiphosphate. 2-Phospho-4-(cytidine 5'-diphospho)-2-C-methyl-D-erythritol <=> 2-C-Methyl-D-erythritol 2,4-cyclodiphosphate + CMP (R05637, EC 4.6.1.12). Catalysed by 2-C-methyl-D-erythritol 4-phosphate cytidylyltransferase / 2-C-methyl-D-erythritol 2,4-cyclodiphosphate synthase: IE160_10470.
(6) 2-C-Methyl-D-erythritol 2,4-cyclodiphosphate => 1-Hydroxy-2-methyl-2-butenyl 4-diphosphate. 2-C-Methyl-D-erythritol 2,4-cyclodiphosphate + 2 Reduced ferredoxin <=> 1-Hydroxy-2-methyl-2-butenyl 4-diphosphate + H2O + 2 Oxidized ferredoxin (R08689, EC 1.17.7.1). Catalysed by (E)-4-hydroxy-3-methylbut-2-enyl-diphosphate synthase: ispG (IE160_04770). Alternatively: 1-Hydroxy-2-methyl-2-butenyl 4-diphosphate + H2O + Oxidized flavodoxin <=> 2-C-Methyl-D-erythritol 2,4-cyclodiphosphate + Reduced flavodoxin (R10859, EC 1.17.7.3). Catalysed by (E)-4-hydroxy-3-methylbut-2-enyl-diphosphate synthase: ispG.
(7) 1-Hydroxy-2-methyl-2-butenyl 4-diphosphate => Isopentenyl diphosphate. 1-Hydroxy-2-methyl-2-butenyl 4-diphosphate + 2 Reduced ferredoxin + 2 H+ <=> Isopentenyl diphosphate + 2 Oxidized ferredoxin + H2O (R05884, EC 1.17.7.4). Catalysed by 4-hydroxy-3-methylbut-2-en-1-yl diphosphate reductase: IE160_02905.
(8) Isopentenyl diphosphate <=> Dimethylallyl diphosphate (R01123, EC 5.3.3.2). Catalysed by isopentenyl-diphosphate Delta-isomerase: idi (IE160_12175).

[C10-C20 isoprenoid biosynthesis, bacteria (module M00364, complete in this genome)]
(1) Dimethylallyl diphosphate + Isopentenyl diphosphate => Geranyl diphosphate. Dimethylallyl diphosphate + Isopentenyl diphosphate <=> Diphosphate + Geranyl diphosphate (R01658, EC 2.5.1.1). Catalysed by geranylgeranyl diphosphate synthase, type I: IE160_06910; geranylgeranyl diphosphate synthase, type II: IE160_12170.
(2) Geranyl diphosphate + Isopentenyl diphosphate => trans,trans-Farnesyl diphosphate. Geranyl diphosphate + Isopentenyl diphosphate <=> Diphosphate + trans,trans-Farnesyl diphosphate (R02003, EC 2.5.1.10). Catalysed by geranylgeranyl diphosphate synthase, type I: IE160_06910; geranylgeranyl diphosphate synthase, type II: IE160_12170.
(3) trans,trans-Farnesyl diphosphate + Isopentenyl diphosphate => Geranylgeranyl diphosphate. trans,trans-Farnesyl diphosphate + Isopentenyl diphosphate <=> Diphosphate + Geranylgeranyl diphosphate (R02061, EC 2.5.1.29). Catalysed by geranylgeranyl diphosphate synthase, type I: IE160_06910; geranylgeranyl diphosphate synthase, type II: IE160_12170.

[Further reactions]
Acetyl-CoA <=> Acetoacetyl-CoA. 2 Acetyl-CoA <=> CoA + Acetoacetyl-CoA (R00238, EC 2.3.1.9). Catalysed by acetyl-CoA C-acetyltransferase: IE160_02610.
Geranyl diphosphate + Isopentenyl diphosphate => 2-cis,6-trans-Farnesyl diphosphate. Geranyl diphosphate + Isopentenyl diphosphate <=> 2-cis,6-trans-Farnesyl diphosphate + Diphosphate (R08528, EC 2.5.1.68). Catalysed by short-chain Z-isoprenyl diphosphate synthase: IE160_02845.
1-Hydroxy-2-methyl-2-butenyl 4-diphosphate => Dimethylallyl diphosphate. Dimethylallyl diphosphate + 2 Oxidized ferredoxin + H2O <=> 1-Hydroxy-2-methyl-2-butenyl 4-diphosphate + 2 Reduced ferredoxin + 2 H+ (R08210, EC 1.17.7.4). Catalysed by 4-hydroxy-3-methylbut-2-en-1-yl diphosphate reductase: IE160_02905.
trans,trans-Farnesyl diphosphate => di-trans,poly-cis-Undecaprenyl diphosphate. trans,trans-Farnesyl diphosphate + 8 Isopentenyl diphosphate <=> di-trans,poly-cis-Undecaprenyl diphosphate + 8 Diphosphate (R06447, EC 2.5.1.31). Catalysed by undecaprenyl diphosphate synthase: IE160_05390.

[Compounds on the reference map, across all species]
Pyruvate; Acetyl-CoA; D-Glyceraldehyde 3-phosphate; Isopentenyl diphosphate; Dimethylallyl diphosphate; Acetoacetyl-CoA; Geranyl diphosphate; Geranylgeranyl diphosphate; (S)-3-Hydroxy-3-methylglutaryl-CoA; (R)-Mevalonate; trans,trans-Farnesyl diphosphate; (R)-5-Phosphomevalonate; (2E,6E)-Farnesol; (R)-5-Diphosphomevalonate; all-trans-Hexaprenyl diphosphate; cis-1,4-Polyisoprene; 2-trans,6-trans-Farnesal; all-trans-Nonaprenyl diphosphate; all-trans-Octaprenyl diphosphate; all-trans-Heptaprenyl diphosphate; Protein C-terminal S-farnesyl-L-cysteine; di-trans,poly-cis-Undecaprenyl diphosphate; Protein C-terminal S-farnesyl-L-cysteine methyl ester; Phytyl diphosphate; ditrans,polycis-Polyprenyl diphosphate; Polyprenol; 2-C-Methyl-D-erythritol 4-phosphate; 4-(Cytidine 5'-diphospho)-2-C-methyl-D-erythritol; 2-Phospho-4-(cytidine 5'-diphospho)-2-C-methyl-D-erythritol; 1-Deoxy-D-xylulose 5-phosphate; 2-C-Methyl-D-erythritol 2,4-cyclodiphosphate; 1-Hydroxy-2-methyl-2-butenyl 4-diphosphate; Isoprene; 2-cis,6-trans-Farnesyl diphosphate; all-trans-Decaprenyl diphosphate; trans,octacis-Decaprenyl diphosphate; Farnesylcysteine; 2-cis,6-cis-Farnesyl diphosphate; tritrans,heptacis-Undecaprenyl diphosphate; trans,polycis-Polyprenyl diphosphate; S-Farnesyl protein; trans,trans-Farnesyl phosphate; Isopentenyl phosphate; (R)-Mevalonate 3-phosphate; (R)-Mevalonate 3,5-bisphosphate; trans-Anhydromevalonate 5-phosphate

[Modules complete in this genome]
C10-C20 isoprenoid biosynthesis, bacteria (M00364)
C10-C20 isoprenoid biosynthesis, archaea (M00365)
C5 isoprenoid biosynthesis, non-mevalonate pathway (M00096)

[Related pathways]
Glycolysis / Gluconeogenesis; Ubiquinone and other terpenoid-quinone biosynthesis; Cysteine and methionine metabolism; Carotenoid biosynthesis
